Taurine biosynthesis in Notechis scutatus

Class: Organosulfur biosynthesis. Proteins placed by automatic annotation (unreviewed entries).

Sub-pathway: hypotaurine from L-cysteine
Step 1 of 2: cysteine dioxygenase (EC 1.13.11.20). Genes: CDO1 (A0A6J1UL04)
  L-cysteine + O2 = 3-sulfino-L-alanine + H(+) [RHEA:20441]
